Organism: Roseobacter litoralis Och 149, genome GCF_000154785.2 (Alphaproteobacteria); 7 of 8 orthologous groups of one pathway present.

- Zwf, Glucose-6-phosphate dehydrogenase (COG0364; EC 1.1.1.49): RLO149_RS08895 (WP_013961748.1, 487 aa)
  D-glucose 6-phosphate + NADP(+) = 6-phospho-D-glucono-1,5-lactone + NADPH + H(+)
- Pgl, 6-phosphogluconolactonase (COG0363; EC 3.1.1.31): RLO149_RS08900 (WP_013961749.1, 223 aa)
  6-phospho-D-glucono-1,5-lactone + H2O = 6-phospho-D-gluconate + H(+)
- Rpe, Ribulose-5-phosphate 3-epimerase (COG0036; EC 5.1.3.1): RLO149_RS01480 (WP_013960273.1, 230 aa)
  D-ribulose 5-phosphate = D-xylulose 5-phosphate
- RpiA, Ribose 5-phosphate isomerase A (COG0120; EC 5.3.1.6): RLO149_RS04890 (WP_013960963.1, 262 aa)
  aldehydo-D-ribose 5-phosphate = D-ribulose 5-phosphate
- RpiB, Ribose 5-phosphate isomerase B (COG0698; EC 5.3.1.6): RLO149_RS04120 (WP_013960808.1, 151 aa)
  aldehydo-D-ribose 5-phosphate = D-ribulose 5-phosphate
- TktA, Transketolase (COG0021; EC 2.2.1.1): RLO149_RS06985 (WP_013961380.1, 681 aa)
  D-sedoheptulose 7-phosphate + D-glyceraldehyde 3-phosphate = aldehydo-D-ribose 5-phosphate + D-xylulose 5-phosphate
- TalB, Transaldolase (COG0176; EC 2.2.1.2): RLO149_RS05890 (WP_013961164.1, 217 aa)
  D-sedoheptulose 7-phosphate + D-glyceraldehyde 3-phosphate = D-erythrose 4-phosphate + beta-D-fructose 6-phosphate
Not found in this genome: Gnd (COG0362)

Pathway or system: Pentose phosphate pathway.
